Organism: Macleaya cordata. Proteins placed by automatic annotation (unreviewed entries).

Sub-pathway: AMP from adenine
Step 1 of 1: adenine phosphoribosyltransferase (EC 2.4.2.7). Genes: BVC80_8447g4 (A0A200PT54), BVC80_8207g17 (A0A200QMI0), BVC80_8207g15 (A0A200QMJ6), BVC80_8207g16 (A0A200QMP6), BVC80_1765g34 (A0A200QTD4), BVC80_8815g4 (A0A200R032)
  AMP + diphosphate = 5-phospho-alpha-D-ribose 1-diphosphate + adenine [RHEA:16609]

Sub-pathway: AMP from adenosine
Step 1 of 1: adenosine kinase (EC 2.7.1.20). Genes: BVC80_1591g12 (A0A200QHW1), BVC80_1591g11 (A0A200QI97), BVC80_1835g457 (A0A200R5R3)
  adenosine + ATP = AMP + ADP + H(+) [RHEA:20824]

Pathway: AMP biosynthesis via salvage pathway (purine metabolism) in Macleaya cordata.
